Drug metabolism - cytochrome P450 - Ornithorhynchus anatinus (platypus)
KEGG pathway oaa00982
Organism: Ornithorhynchus anatinus (platypus) (Eukaryotes > Animals > Mammals > Monotremata)
Projected from a reference pathway through KEGG orthologs, so not all of it need apply to this organism.
Class: Metabolism > Xenobiotics biodegradation and metabolism

## Reactions
* Morphine (BAN) => Morphine-3-glucuronide. Morphine + UDP-glucuronate <=> Morphine-3-glucuronide + UDP (R08262, EC 2.4.1.17). Catalysed by glucuronosyltransferase: 100079726, 100081856.
* Morphine (BAN) => Morphine-6-glucuronide. Morphine + UDP-glucuronate <=> Morphine-6-glucuronide + UDP (R08263, EC 2.4.1.17). Catalysed by glucuronosyltransferase: 100079726, 100081856.
* Codeine (USP) => Codeine-6-glucuronide. UDP-glucuronate + Codeine <=> UDP + Codeine-6-glucuronide (R08261, EC 2.4.1.17). Catalysed by glucuronosyltransferase: 100079726, 100081856.
* Tamoxifen (INN) => Tamoxifen N-oxide. Tamoxifen + Oxygen + NADPH + H+ <=> Tamoxifen N-oxide + NADP+ + H2O (R08266, EC 1.14.13.8). Catalysed by dimethylaniline monooxygenase (N-oxide forming) / hypotaurine monooxygenase: 100084416, 100084436, FMO4 (100084449), 100084402, 100084386, 100076707, 100076735.
* Aldophosphamide => 4-Glutathionyl cyclophosphamide. Aldophosphamide + Glutathione <=> 4-Glutathionyl cyclophosphamide + H2O (R08280, EC 2.5.1.18). Catalysed by glutathione S-transferase: 100078653, 100084704, MGST3 (100076956), 100082224, GSTO1 (100081645), MGST2 (100081741), 100085213; glutathione S-transferase kappa 1: GSTK1 (100075063).
* Aldophosphamide => Alcophosphamide. Aldophosphamide + NADH + H+ <=> Alcophosphamide + NAD+ (R08281, EC 1.1.1.1). Catalysed by alcohol dehydrogenase 1/7: 100088518.
* Aldophosphamide => Carboxyphosphamide. Aldophosphamide + NAD+ + H2O <=> Carboxyphosphamide + NADH + H+ (R08282, EC 1.2.1.5). Catalysed by aldehyde dehydrogenase (NAD(P)+): ALDH3A1 (100077088), ALDH1A3 (100083368).
* Aldophosphamide => Carboxyphosphamide. Aldophosphamide + NADP+ + H2O <=> Carboxyphosphamide + NADPH + H+ (R08283, EC 1.2.1.5). Catalysed by aldehyde dehydrogenase (NAD(P)+): ALDH3A1, ALDH1A3.
* 2-Phenyl-1,3-propanediol monocarbamate => 3-Carbamoyl-2-phenylpropionaldehyde. 2-Phenyl-1,3-propanediol monocarbamate + NAD+ <=> 3-Carbamoyl-2-phenylpropionaldehyde + NADH + H+ (R08306, EC 1.1.1.1). Catalysed by alcohol dehydrogenase 1/7: 100088518.
* 3-Carbamoyl-2-phenylpropionaldehyde => 3-Carbamoyl-2-phenylpropionic acid. 3-Carbamoyl-2-phenylpropionaldehyde + NAD+ + H2O <=> 3-Carbamoyl-2-phenylpropionic acid + NADH + H+ (R08307, EC 1.2.1.5). Catalysed by aldehyde dehydrogenase (NAD(P)+): ALDH3A1, ALDH1A3.
* 4-Hydroxy-5-phenyltetrahydro-1,3-oxazin-2-one => 5-Phenyl-1,3-oxazinane-2,4-dione. 4-Hydroxy-5-phenyltetrahydro-1,3-oxazin-2-one + NAD+ <=> 5-Phenyl-1,3-oxazinane-2,4-dione + NADH + H+ (R08310, EC 1.1.1.1). Catalysed by alcohol dehydrogenase 1/7: 100088518.
* Didemethylcitalopram => Citalopram aldehyde. Didemethylcitalopram + H2O + Oxygen <=> Citalopram aldehyde + Ammonia + Hydrogen peroxide (R08348, EC 1.4.3.4). Catalysed by monoamine oxidase: 100081953, MAOA (100082010).
* Demethylcitalopram => Citalopram aldehyde. Demethylcitalopram + Oxygen + H2O <=> Citalopram aldehyde + Methylamine + Hydrogen peroxide (R08347, EC 1.4.3.4). Catalysed by monoamine oxidase: 100081953, MAOA.
* Citalopram (USP/INN) => Citalopram aldehyde. Citalopram + Oxygen + H2O <=> Citalopram aldehyde + Dimethylamine + Hydrogen peroxide (R08346, EC 1.4.3.4). Catalysed by monoamine oxidase: 100081953, MAOA.

## Other genes on the map
* 100086809: cytochrome P450 2D14-like [K07414; EC 1.14.14.1]
* 100082218: cytochrome P450 3A4-like [K07424; EC 1.14.14.1]
* 100082250: cytochrome P450 3A29-like [K07424; EC 1.14.14.1]
* 100091970: cytochrome P450 3A21-like [K07424; EC 1.14.14.1]
* 100074279: cytochrome P450 2C39-like [K07413; EC 1.14.14.1]

## Compounds on the reference map, across all species
Acrolein; Morphine; Hydroxytamoxifen; Codeine; Chloroacetaldehyde; Carbamazepine; Ifosfamide; Lidocaine; Tamoxifen; Methadone; Valproic acid; Oxcarbazepine; 10-Hydroxycarbazepine; Dihydroxycarbazepine; Carbamazepine-10,11-epoxide; Felbamate; Citalopram; 4-Hydroxycyclophosphamide; 4-Ketocyclophosphamide; Aldophosphamide; Carboxyphosphamide; Phosphoramide mustard; Cyclophosphamide; Levomethadyl acetate; 2,6-Dimethylaniline; 4-Glutathionyl cyclophosphamide; Normorphine; alpha-Hydroxytamoxifen; Tamoxifen N-oxide; N-Desmethyltamoxifen; Endoxifen; N,N-Didesmethyltamoxifen; alpha-Hydroxy-N-desmethyltamoxifen; Dechloroethylcyclophosphamide; Alcophosphamide; Nornitrogen mustard; 4-Hydroxyifosfamide; 4-Ketoifosfamide; 2-Dechloroethylifosfamide; Aldoifosfamide; Carboxyifosfamide; Alcoifosfamide; Isophosphoramide mustard; 3-Hydroxylidocaine; Monoethylglycinexylidide; Glycinexylidide; 4-Hydroxy-2,6-dimethylaniline; 2-Amino-3-methylbenzoate; 3-Hydroxymonoethylglycinexylidide; Norcodeine; Codeine-6-glucuronide; Morphine-6-glucuronide; 2-Hydroxyfelbamate; p-Hydroxyfelbamate; 2-Phenyl-1,3-propanediol monocarbamate; 3-Carbamoyl-2-phenylpropionaldehyde; 3-Carbamoyl-2-phenylpropionic acid; Atropaldehyde; 4-Hydroxy-5-phenyltetrahydro-1,3-oxazin-2-one; 5-Phenyl-1,3-oxazinane-2,4-dione; 2-Hydroxycarbamazepine; 3-Hydroxycarbamazepine; 2,3-Dihydroxycarbamazepine; 2-Hydroxyiminostilbene; 2H-Dibenz[b,f]azepin-2-one; Carbamazepine-o-quinone; Citalopram N-oxide; Demethylcitalopram; Didemethylcitalopram; Citalopram propionic acid; Citalopram aldehyde; Morphine-3-glucuronide; 2-n-Propyl-4-pentenoic acid; 4-Hydroxyvalproic acid; 5-Hydroxyvalproic acid; 3-Hydroxyvalproic acid; 3-Oxovalproic acid; 2-n-Propyl-2-pentenoic acid; 2-n-Propyl-3-pentenoic acid; 2-n-Propyl-4-oxopentanoic acid; 2-Propyl-2,4-pentadienoic acid; 2-Propylsuccinic acid; 2-Propylglutaric acid; 2-Ethylidene-1,5-dimethyl-3,3-diphenylpyrrolidine; 2-Ethyl-5-methyl-3,3-diphenyl-1-pyrroline; L-alpha-Acetyl-N-normethadol; L-alpha-Acetyl-N,N-dinormethadol
